CDP-diacylglycerol biosynthesis in Orycteropus afer afer

Class: Phospholipid metabolism. Proteins placed by automatic annotation (unreviewed entries).

Sub-pathway: CDP-diacylglycerol from sn-glycerol 3-phosphate
Step 1 of 3: glycerol-3-phosphate 1-O-acyltransferase (EC 2.3.1.15). Genes: GPAM (A0A8B6ZXA3)
  sn-glycerol 3-phosphate + an acyl-CoA = a 1-acyl-sn-glycero-3-phosphate + CoA [RHEA:15325]
  sn-glycerol 3-phosphate + hexadecanoyl-CoA = 1-hexadecanoyl-sn-glycero-3-phosphate + CoA [RHEA:35723]
  sn-glycerol 3-phosphate + (9Z)-octadecenoyl-CoA = 1-(9Z-octadecenoyl)-sn-glycero-3-phosphate + CoA [RHEA:37199]
  (9Z,12Z)-octadecadienoyl-CoA + sn-glycerol 3-phosphate = 1-(9Z,12Z)-octadecadienoyl-sn-glycero-3-phosphate + CoA [RHEA:37203]
  dodecanoyl-CoA + sn-glycerol 3-phosphate = 1-dodecanoyl-sn-glycerol 3-phosphate + CoA [RHEA:35727]
  sn-glycerol 3-phosphate + octadecanoyl-CoA = 1-octadecanoyl-sn-glycero-3-phosphate + CoA [RHEA:37195]
  1-acyl-sn-glycero-3-phospho-(1'-sn-glycerol) + an acyl-CoA = a 1,2-diacyl-sn-glycero-3-phospho-(1'-sn-glycerol) + CoA [RHEA:33203]
Step 3 of 3: phosphatidate cytidylyltransferase (EC 2.7.7.41). Genes: TAMM41 (A0A8B7AXK5)
  a 1,2-diacyl-sn-glycero-3-phosphate + CTP + H(+) = a CDP-1,2-diacyl-sn-glycerol + diphosphate [RHEA:16229]
Step 3 of 3: phosphatidate cytidylyltransferase (EC 2.7.7.41). Genes: CDS1 (A0A8B7AG96)
  a 1,2-diacyl-sn-glycero-3-phosphate + CTP + H(+) = a CDP-1,2-diacyl-sn-glycerol + diphosphate [RHEA:16229]
  1,2-di-(5Z,8Z,11Z,14Z)-eicosatetraenoyl-sn-glycero-3-phosphate + CTP + H(+) = 1,2-di-(5Z,8Z,11Z,14Z-eicosatetraenoyl)-sn-glycero-3-cytidine-5'-diphosphate + diphosphate [RHEA:45656]
  1-octadecanoyl-2-(4Z,7Z,10Z,13Z,16Z,19Z-docosahexaenoyl)-sn-glycero-3-phosphate + CTP + H(+) = 1-octadecanoyl-2-(4Z,7Z,10Z,13Z,16Z,19Z-docosahexaenoyl)-sn-glycero-3-cytidine-5'-diphosphate + diphosphate [RHEA:45668]
  1,2-di-(9Z-octadecenoyl)-sn-glycero-3-phosphate + CTP + H(+) = 1,2-di-(9Z-octadecenoyl)-sn-glycero-3-cytidine-5'-diphosphate + diphosphate [RHEA:45676]
  1-hexadecanoyl-2-(5Z,8Z,11Z,14Z-eicosatetraenoyl)-sn-glycero-3-phosphate + CTP + H(+) = 1-hexadecanoyl-2-(5Z,8Z,11Z,14Z-eicosatetraenoyl)-sn-glycero-3-cytidine-5'-diphosphate + diphosphate [RHEA:45652]
  1-octadecanoyl-2-(5Z,8Z,11Z,14Z-eicosatetraenoyl)-sn-glycero-3-phosphate + CTP + H(+) = 1-octadecanoyl-2-(5Z,8Z,11Z,14Z-eicosatetraenoyl)-sn-glycero-3-cytidine-5'-diphosphate + diphosphate [RHEA:45648]
  1-octadecanoyl-2-(9Z,12Z-octadecadienoyl)-sn-glycero-3-phosphate + CTP + H(+) = 1-octadecanoyl-2-(9Z,12Z-octadecadienoyl)-sn-glycero-3-cytidine-5'-diphosphate + diphosphate [RHEA:45660]
  1,2-di-(9Z,12Z-octadecadienoyl)-sn-glycero-3-phosphate + CTP + H(+) = 1,2-di-(9Z,12Z-octadecadienoyl)-sn-glycero-3-cytidine-5'-diphosphate + diphosphate [RHEA:45672]
  1-octadecanoyl-2-(9Z-octadecenoyl)-sn-glycero-3-phosphate + CTP + H(+) = 1-octadecanoyl-2-(9Z-octadecenoyl)-sn-glycero-3-cytidine-5'-diphosphate + diphosphate [RHEA:45664]
